L-leucine biosynthesis in Thermococcus paralvinellae

Class: Amino-acid biosynthesis. Proteins placed by automatic annotation (unreviewed entries).

Sub-pathway: L-leucine from 3-methyl-2-oxobutanoate
Step 2 of 4: 3-isopropylmalate dehydratase (EC 4.2.1.33). Genes: leuC (TES1_0503, W0I580), leuD (TES1_0504, W0I667)
  (2R,3S)-3-isopropylmalate = (2S)-2-isopropylmalate [RHEA:32287]
